Cxcl2
Organism: Mus musculus (translated from human by orthology)
Modification: phosphorylation
Evidence: text mining, prediction, high-throughput screens or automatic expansion of pathway diagrams; not curated as such by hand; the effect may be indirect
Protein name: C-X-C motif chemokine 2

Proteins and sites reported downstream:
- Bad: Ser112 [REACH; PMID 15608143]; Ser136 [REACH; PMID 15608143]
- Snai1: Ser246 [RLIMS-P; PMID 28423359]
- Vasp: Ser153 [REACH; PMID 27746688]; Ser235 [REACH; PMID 27746688]